Organism: Vitis vinifera. Proteins placed by automatic annotation (unreviewed entries).

Sub-pathway: glutaryl-CoA from L-lysine
Step 6 of 6: dihydrolipoyllysine-residue succinyltransferase (EC 2.3.1.61). Genes: VIT_10s0116g01480 (F6H7I5)
  N(6)-[(R)-dihydrolipoyl]-L-lysyl-[protein] + succinyl-CoA = N(6)-[(R)-S(8)-succinyldihydrolipoyl]-L-lysyl-[protein] + CoA [RHEA:15213]

Not placed at a step:
Other members. Genes: VIT_19s0090g00750 (D7T801), VIT_11s0016g00280 (F6HGZ0)

Pathway: L-lysine degradation via saccharopine pathway (amino-acid degradation) in Vitis vinifera.
